Organism: Microvirga vignae. Proteins placed by automatic annotation (unreviewed entries).

Sub-pathway: FMN from riboflavin (ATP route)
Step 1 of 1: riboflavin kinase (EC 2.7.1.26); FAD synthase (EC 2.7.7.2). Genes: AA309_19490 (A0A0H1R940)
  riboflavin + ATP = FMN + ADP + H(+) [RHEA:14357]
  FMN + ATP + H(+) = FAD + diphosphate [RHEA:17237]

Pathway: FMN biosynthesis (cofactor biosynthesis) in Microvirga vignae.
